A KEGG organism pathway
Organism: Thauera aminoaromatica (Prokaryotes > Bacteria > Betaproteobacteria > Thauera)
Derived from the reference map by orthology, which does not show that the pathway is active here.

## Reaction sequence 1 (genes listed for only part of it)
1) L-Lysine => 5-Aminopentanamide. Reaction R00449. No gene is listed for this step.
2) 5-Aminopentanamide => 5-Aminopentanoate. Reaction R02273. No gene is listed for this step.
3) 5-Aminopentanoate <=> 5-Oxopentanoate. 5-Aminopentanoate + 2-Oxoglutarate <=> 5-Oxopentanoate + L-Glutamate (R02274, EC 2.6.1.48). Catalysed by 4-aminobutyrate aminotransferase / (S)-3-amino-2-methylpropionate transaminase / 5-aminovalerate transaminase: Tmz1t_0429.
4) 5-Oxopentanoate <=> Glutarate. 5-Oxopentanoate + NAD+ + H2O <=> Glutarate + NADH + H+ (R02401, EC 1.2.1.20). Catalysed by succinate-semialdehyde dehydrogenase / glutarate-semialdehyde dehydrogenase: Tmz1t_0428, Tmz1t_0641.
5) Glutarate + 2-Oxoglutarate => (S)-2-Hydroxyglutarate + Succinate. Reaction R12216. No gene is listed for this step.
6) (S)-2-Hydroxyglutarate => 2-Oxoglutarate. Reaction R12217. No gene is listed for this step.
7) From the product of step 4: Glutarate => Glutaryl-CoA. Glutarate + Succinyl-CoA <=> Glutaryl-CoA + Succinate (R13035, EC 2.8.3.-). Catalysed by glutaryl-CoA transferase: Tmz1t_0420.
8) Glutaryl-CoA => Crotonoyl-CoA. Glutaryl-CoA + Electron-transferring flavoprotein <=> Crotonoyl-CoA + Reduced electron-transferring flavoprotein + CO2 (R02488, EC 1.3.8.6). Catalysed by glutaryl-CoA dehydrogenase: Tmz1t_0419.
9) Crotonoyl-CoA => (S)-3-Hydroxybutanoyl-CoA. (S)-3-Hydroxybutanoyl-CoA <=> Crotonoyl-CoA + H2O (R03026, EC 4.2.1.17). Catalysed by enoyl-CoA hydratase: Tmz1t_0876; 3-hydroxyacyl-CoA dehydrogenase / enoyl-CoA hydratase / 3-hydroxybutyryl-CoA epimerase: Tmz1t_0807.
10) (S)-3-Hydroxybutanoyl-CoA <=> Acetoacetyl-CoA. (S)-3-Hydroxybutanoyl-CoA + NAD+ <=> Acetoacetyl-CoA + NADH + H+ (R01975, EC 1.1.1.35). Catalysed by 3-hydroxyacyl-CoA dehydrogenase / enoyl-CoA hydratase / 3-hydroxybutyryl-CoA epimerase: Tmz1t_0807.
11) Acetoacetyl-CoA => Acetyl-CoA. 2 Acetyl-CoA <=> CoA + Acetoacetyl-CoA (R00238, EC 2.3.1.9). Catalysed by acetyl-CoA C-acetyltransferase: Tmz1t_0732, Tmz1t_0806, Tmz1t_2491, Tmz1t_2659.

## Further reactions
* L-Lysine <=> D-Lysine (R00460, EC 5.1.1.10). Catalysed by amino-acid racemase: Tmz1t_3053.
* L-2-Aminoadipate 6-semialdehyde <=> L-2-Aminoadipate (R13037). Catalysed by L-aminoadipate-semialdehyde dehydrogenase: Tmz1t_3946.
* [Dihydrolipoyllysine-residue succinyltransferase] S-glutaryldihydrolipoyllysine => Glutaryl-CoA. Glutaryl-CoA + Enzyme N6-(dihydrolipoyl)lysine <=> CoA + [Dihydrolipoyllysine-residue succinyltransferase] S-glutaryldihydrolipoyllysine (R02571, EC 2.3.1.61). Catalysed by 2-oxoglutarate dehydrogenase E2 component (dihydrolipoamide succinyltransferase): Tmz1t_2543.
* Enzyme N6-(dihydrolipoyl)lysine => Enzyme N6-(lipoyl)lysine. Enzyme N6-(dihydrolipoyl)lysine + NAD+ <=> Enzyme N6-(lipoyl)lysine + NADH + H+ (R07618, EC 1.8.1.4). Catalysed by dihydrolipoyl dehydrogenase: Tmz1t_2542, Tmz1t_3197.

This pathway is Lysine degradation - Thauera aminoaromatica.
KEGG pathway tmz00310
Class: Metabolism > Amino acid metabolism
